Proline biosynthesis in Flavobacterium johnsoniae UW101 ATCC 17061

Genome GCF_000016645.1 (Bacteroidota); 3 of 4 orthologous groups present.

- ProB, Glutamate 5-kinase (COG0263; EC 2.7.2.11): FJOH_RS17755 (WP_012025414.1, 253 aa)
  L-glutamate + ATP = L-glutamyl 5-phosphate + ADP
- ProA, Gamma-glutamyl phosphate reductase (COG0014; EC 1.2.1.41): FJOH_RS17760 (WP_012025415.1, 397 aa)
  L-glutamate 5-semialdehyde + phosphate + NADP(+) = L-glutamyl 5-phosphate + NADPH + H(+)
- ProC, Pyrroline-5-carboxylate reductase (COG0345; EC 1.5.1.2): FJOH_RS04395 (WP_012022929.1, 258 aa)
  (1) L-proline + NAD(+) = (S)-1-pyrroline-5-carboxylate + NADH + 2 H(+). (2) L-proline + NADP(+) = (S)-1-pyrroline-5-carboxylate + NADPH + 2 H(+)
Not found in this genome: OCDMu (COG2423)
